L-histidine biosynthesis in Epilithonimonas hominis

Class: Amino-acid biosynthesis. Proteins placed by automatic annotation (unreviewed entries).

Sub-pathway: L-histidine from 5-phospho-alpha-D-ribose 1-diphosphate
Step 1 of 9: ATP phosphoribosyltransferase (EC 2.4.2.17). Genes: hisG (SAMN05421793_13924, A0A1H6L9C1)
  1-(5-phospho-beta-D-ribosyl)-ATP + diphosphate = 5-phospho-alpha-D-ribose 1-diphosphate + ATP [RHEA:18473]
Step 3 of 9: phosphoribosyl-AMP cyclohydrolase (EC 3.5.4.19); phosphoribosyl-ATP diphosphatase (EC 3.6.1.31). Genes: hisI (SAMN05421793_13917, A0A1H6L985)
  1-(5-phospho-beta-D-ribosyl)-5'-AMP + H2O = 1-(5-phospho-beta-D-ribosyl)-5-[(5-phospho-beta-D-ribosylamino)methylideneamino]imidazole-4-carboxamide [RHEA:20049]
  1-(5-phospho-beta-D-ribosyl)-ATP + H2O = 1-(5-phospho-beta-D-ribosyl)-5'-AMP + diphosphate + H(+) [RHEA:22828]
Step 4 of 9: 1-(5-phosphoribosyl)-5-[(5-phosphoribosylamino)methylideneamino]imidazole-4-carboxamide isomerase (EC 5.3.1.16). Genes: hisA (SAMN05421793_13919, A0A1H6L8S5)
  1-(5-phospho-beta-D-ribosyl)-5-[(5-phospho-beta-D-ribosylamino)methylideneamino]imidazole-4-carboxamide = 5-[(5-phospho-1-deoxy-D-ribulos-1-ylimino)methylamino]-1-(5-phospho-beta-D-ribosyl)imidazole-4-carboxamide [RHEA:15469]
Step 5 of 9: imidazole glycerol-phosphate synthase (EC 4.3.2.10). Genes: hisF (SAMN05421793_13918, A0A1H6LJM2)
  5-[(5-phospho-1-deoxy-D-ribulos-1-ylimino)methylamino]-1-(5-phospho-beta-D-ribosyl)imidazole-4-carboxamide + L-glutamine = D-erythro-1-(imidazol-4-yl)glycerol 3-phosphate + 5-amino-1-(5-phospho-beta-D-ribosyl)imidazole-4-carboxamide + L-glutamate + H(+) [RHEA:24793]
Step 5 of 9: imidazole glycerol-phosphate synthase (EC 4.3.2.10); glutaminase (EC 3.5.1.2). Genes: hisH (SAMN05421793_13920, A0A1H6LFL4)
  5-[(5-phospho-1-deoxy-D-ribulos-1-ylimino)methylamino]-1-(5-phospho-beta-D-ribosyl)imidazole-4-carboxamide + L-glutamine = D-erythro-1-(imidazol-4-yl)glycerol 3-phosphate + 5-amino-1-(5-phospho-beta-D-ribosyl)imidazole-4-carboxamide + L-glutamate + H(+) [RHEA:24793]
  L-glutamine + H2O = L-glutamate + NH4(+) [RHEA:15889]
Step 6 of 9: imidazoleglycerol-phosphate dehydratase (EC 4.2.1.19); histidinol-phosphatase (EC 3.1.3.15). Genes: hisB (SAMN05421793_13921, A0A1H6L9G3)
  D-erythro-1-(imidazol-4-yl)glycerol 3-phosphate = 3-(imidazol-4-yl)-2-oxopropyl phosphate + H2O [RHEA:11040]
  L-histidinol phosphate + H2O = L-histidinol + phosphate [RHEA:14465]
Step 7 of 9: histidinol-phosphate transaminase (EC 2.6.1.9). Genes: hisC (SAMN05421793_13922, A0A1H6L8T8)
  L-histidinol phosphate + 2-oxoglutarate = 3-(imidazol-4-yl)-2-oxopropyl phosphate + L-glutamate [RHEA:23744]
Step 9 of 9: histidinol dehydrogenase (EC 1.1.1.23). Genes: hisD (SAMN05421793_13923, A0A1H6LJW8)
  L-histidinol + 2 NAD(+) + H2O = L-histidine + 2 NADH + 3 H(+) [RHEA:20641]
